Organism: Arabidopsis thaliana
Source: MapMan bin assignment (Mercator4 X4, Ensembl Plants 39)

Genes assigned to this bin (2):
- AT3G52630 (Nucleic acid-binding, OB-fold-like protein)
- AT4G18590 (Nucleic acid-binding, OB-fold-like protein)

MapMan bin: Cell cycle > mitosis and meiosis > meiotic recombination > DNA strand exchange > RPA presynaptic filament assembly factor complex > RPA3 component
Identifier: 13.3.6.4.4.3
Parent bin: Cell cycle > mitosis and meiosis > meiotic recombination > DNA strand exchange > RPA presynaptic filament assembly factor complex
